Oxidative Phosphorylation in Streptomyces davawensis JCM 4913
Subsystem of EMBL GEMs Streptomyces davawensis JCM 4913, a genome-scale metabolic model of Streptomyces davawensis JCM 4913. It holds 30 reactions and 51 genes.
The model file names no subsystems; reactions are grouped by the subsystem or pathway that their identifiers have in BiGG, VMH, KEGG or MetaCyc, so a group may be only a fragment of its pathway.

- ATP [cytosol] + H2O [cytosol] + Calcium [extracellular space] -> ADP [cytosol] + Calcium [cytosol] + H+ [cytosol] + Phosphate [cytosol]. Calcium transport via ABC system (EC 3.6.3.8), encoded by WP_015662825.1.
- Formate [cytosol] + 3 H+ [cytosol] + Ubiquinone-8 [cytosol] -> CO2 [cytosol] + Ubiquinol-8 [cytosol] + 2 H+ [extracellular space]. Formate dehydrogenase (quinone-8: 2 protons) (EC 1.2.2.1), encoded by WP_015656645.1.
- Glycerol 3-phosphate + Ubiquinone-8 -> Dihydroxyacetone phosphate + Ubiquinol-8 in the cytosol. Glycerol-3-phosphate dehydrogenase (ubiquinone-8), encoded by WP_015661633.1.
- Ubiquinone-8 [cytosol] + D-Glucose [periplasm] + H2O [periplasm] -> Ubiquinol-8 [cytosol] + D-Gluconate [periplasm] + H+ [periplasm]. Glucose dehydrogenase (ubiquinone-8 as acceptor) (periplasm), encoded by WP_015657658.1 or WP_041819150.1.
- 2 H+ [cytosol] + H2 [cytosol] + Ubiquinone-8 [cytosol] -> Ubiquinol-8 [cytosol] + 2 H+ [extracellular space]. Hydrogenase (ubiquinone-8: 2 protons), encoded by WP_015655686.1 and WP_015655687.1.
- 2 H+ [cytosol] + H2 [cytosol] + Ubiquinone-8 [cytosol] -> Ubiquinol-8 [cytosol] + 2 H+ [periplasm]. Hydrogenase (ubiquinone-8: 2 protons) (periplasm), encoded by WP_015655686.1 and WP_015655687.1.
- L-Lactate + Ubiquinone-8 -> Pyruvate + Ubiquinol-8 in the cytosol. L-Lactate dehydrogenase (ubiquinone) (EC 1.1.2.3), encoded by WP_041820828.1 or (WP_015655906.1 and WP_015655907.1 and WP_015655908.1).
- H2O + Pyruvate + Ubiquinone-8 -> Acetate + CO2 + Ubiquinol-8 in the cytosol. Pyruvate oxidase, encoded by WP_015656935.1.
- H+ + NADH + Ubiquinone -> NAD+ + Ubiquinol in the cytosol. NADH2r, encoded by WP_003992243.1 and WP_003998928.1 and WP_015656186.1 and WP_015658541.1 and WP_015658542.1 and WP_015658543.1 and WP_015658544.1 and WP_015658545.1 and WP_015658546.1 and WP_015658547.1 and WP_015658549.1 and WP_015658550.1 and WP_015658551.1 and WP_015658552.1.
- H+ + NADH + Ubiquinone-8 -> NAD+ + Ubiquinol-8 in the cytosol. NADH dehydrogenase (ubiquinone-8 ), encoded by WP_015658344.1 or (WP_003992243.1 and WP_003998928.1 and WP_015656186.1 and WP_015658541.1 and WP_015658542.1 and WP_015658543.1 and WP_015658544.1 and WP_015658545.1 and WP_015658546.1 and WP_015658547.1 and WP_015658549.1 and WP_015658550.1 and WP_015658551.1 and WP_015658552.1).
- H+ + NADPH + Ubiquinone-8 -> NADP+ + Ubiquinol-8 in the cytosol. NADPH Quinone Reductase (Ubiquinone-8), encoded by WP_015654910.1.
- NAD+ + NADPH -> NADH + NADP+ in the cytosol. NAD transhydrogenase (EC 1.6.1.3), encoded by WP_015655715.1.
- 2 H+ [cytosol] + Nitrate [cytosol] + Ubiquinol-8 [cytosol] -> H2O [cytosol] + Nitrite [cytosol] + Ubiquinone-8 [cytosol] + 2 H+ [extracellular space]. Nitrate reductase (Ubiquinol-8), encoded by WP_015656673.1 and WP_015656674.1 and WP_015656675.1 and WP_015656676.1.
- 5 H+ + 3 NADH + Nitrite -> 2 H2O + 3 NAD+ + Ammonium in the cytosol. Nitrite Reductase (NADH) (EC 1.7.1.4), encoded by (WP_015660555.1 and WP_015661957.1) or (WP_015656996.1 and WP_015660553.1 and WP_015660554.1).
- H+ + NADPH + Ubiquinone -> NADP+ + Ubiquinol in the cytosol. QRr, encoded by WP_015659127.1.
- H+ + NADPH + Oxidized thioredoxin -> NADP+ + Reduced thioredoxin in the cytosol. Thioredoxin reductase (NADPH) (EC 1.8.1.9), encoded by WP_015655966.1 or WP_015659261.1 or WP_015662089.1 or WP_015662989.1.
- 2 H+ [cytosol] + 2 Ferricytochrome c [cytosol] + Ubiquinol [cytosol] -> 2 H+ [extracellular space] + 2 Ferrocytochrome c C42H53FeN8O6S2 [cytosol] + Ubiquinone [cytosol]. CYO1a, encoded by WP_015655831.1 and WP_015661000.1 and WP_015661001.1.
- 0.5 O2 + 2 Ferrocytochrome c C42H53FeN8O6S2 -> H2O + 2 Ferricytochrome c in the cytosol. CYO1b, encoded by WP_015660995.1 and WP_015660999.1 and WP_041820064.1 and WP_041820141.1.
- 2-Demethylmenaquinol 8 [cytosol] + Dimethyl sulfoxide [extracellular space] -> 2-Demethylmenaquinone 8 [cytosol] + Dimethyl sulfide [extracellular space] + H2O [extracellular space]. Dimethyl sulfoxide reductase (Demethylmenaquinol 8), no gene assigned.
- 2-Demethylmenaquinone 8 + Glycerol 3-phosphate -> 2-Demethylmenaquinol 8 + Dihydroxyacetone phosphate in the cytosol. Glycerol-3-phosphate dehydrogenase (demethylmenaquinone-8) (EC 1.1.99.5), encoded by WP_015661633.1.
- 2-Demethylmenaquinol 8 [cytosol] + 2 H+ [periplasm] + Thiosulfate [periplasm] -> 2-Demethylmenaquinone 8 [cytosol] + 2 H+ [cytosol] + Hydrogen sulfide [periplasm] + Sulfite [periplasm]. Thiosulfate Dehydrogenase Demethylmenaquinol 8  periplasm, no gene assigned.
- 2-Demethylmenaquinone 8 [cytosol] + 2 H+ [cytosol] + H2 [cytosol] -> 2-Demethylmenaquinol 8 [cytosol] + 2 H+ [extracellular space]. Hydrogenase (Demethylmenaquinone-8: 2 protons) (EC 1.18.99.1), encoded by WP_015655686.1 and WP_015655687.1.
- 2-Demethylmenaquinone 8 [cytosol] + 2 H+ [cytosol] + H2 [cytosol] -> 2-Demethylmenaquinol 8 [cytosol] + 2 H+ [periplasm]. Hydrogenase (Demethylmenaquinone-8: 2 protons) (periplasm) (EC 1.18.99.1), encoded by WP_015655686.1 and WP_015655687.1.
- 2-Demethylmenaquinone 8 + H+ + NADH -> 2-Demethylmenaquinol 8 + NAD+ in the cytosol. NADH dehydrogenase (demethylmenaquinone-8 & 0 protons), encoded by WP_015658344.1 or (WP_003992243.1 and WP_003998928.1 and WP_015656186.1 and WP_015658541.1 and WP_015658542.1 and WP_015658543.1 and WP_015658544.1 and WP_015658545.1 and WP_015658546.1 and WP_015658547.1 and WP_015658549.1 and WP_015658550.1 and WP_015658551.1 and WP_015658552.1).
- Glycerol 3-phosphate + Menaquinone 8 -> Dihydroxyacetone phosphate + Menaquinol 8 in the cytosol. Glycerol-3-phosphate dehydrogenase (menaquinone-8), encoded by WP_015661633.1.
- 2 H+ [cytosol] + Menaquinol 8 [cytosol] + Nitrate [cytosol] -> H2O [cytosol] + Menaquinone 8 [cytosol] + Nitrite [cytosol] + 2 H+ [extracellular space]. Nitrate reductase (Menaquinol-8), encoded by WP_015656673.1 and WP_015656674.1 and WP_015656675.1 and WP_015656676.1.
- 2 H+ [cytosol] + H2 [cytosol] + Menaquinone 8 [cytosol] -> Menaquinol 8 [cytosol] + 2 H+ [periplasm]. Hydrogenase (menaquinone8: 2 protons) (periplasm), encoded by WP_015655686.1 and WP_015655687.1.
- L-Lactate + Menaquinone 8 -> Menaquinol 8 + Pyruvate in the cytosol. L-Lactate dehydrogenase (menaquinone) (EC 1.1.2.3), encoded by WP_041820828.1 or (WP_015655906.1 and WP_015655907.1 and WP_015655908.1).
- H+ + Menaquinone 8 + NADH -> Menaquinol 8 + NAD+ in the cytosol. NADH dehydrogenase (menaquinone-8 & 0 protons), encoded by WP_015658344.1 or WP_015662682.1 or (WP_003992243.1 and WP_003998928.1 and WP_015656186.1 and WP_015658541.1 and WP_015658542.1 and WP_015658543.1 and WP_015658544.1 and WP_015658545.1 and WP_015658546.1 and WP_015658547.1 and WP_015658549.1 and WP_015658550.1 and WP_015658551.1 and WP_015658552.1).
- H+ + Menaquinone 8 + NADPH -> Menaquinol 8 + NADP+ in the cytosol. NADPH Quinone Reductase (Menaquinone-8), encoded by WP_015662682.1.